Organism: Candidatus Criblamydia sequanensis CRIB-18. Proteins placed by automatic annotation (unreviewed entries).

Sub-pathway: 7,8-dihydroneopterin triphosphate from GTP
Step 1 of 1: GTP cyclohydrolase I (EC 3.5.4.16). Genes: folE (CSEC_0674, A0A090CYC7)
  GTP + H2O = 7,8-dihydroneopterin 3'-triphosphate + formate + H(+) [RHEA:17473]

Pathway: 7,8-dihydroneopterin triphosphate biosynthesis (cofactor biosynthesis) in Candidatus Criblamydia sequanensis CRIB-18.
